XMP biosynthesis via salvage pathway in Dethiosulfatibacter aminovorans DSM 17477

Class: Purine metabolism. Proteins placed by automatic annotation (unreviewed entries).

Sub-pathway: XMP from xanthine
Step 1 of 1: xanthine phosphoribosyltransferase (EC 2.4.2.22). Genes: xpt (SAMN02745751_01490, A0A1M6FPK2)
  XMP + diphosphate = xanthine + 5-phospho-alpha-D-ribose 1-diphosphate [RHEA:10800]
